A KEGG organism pathway
Organism: Agrobacterium vitis VAT03-9 (Prokaryotes > Bacteria > Alphaproteobacteria > Agrobacterium)
The steps and any description are KEGG's general ones. This genome's genes are matched to them by orthology.

## Reaction sequence 1
Step 1: L-Aspartate => 4-Phospho-L-aspartate. ATP + L-Aspartate <=> ADP + 4-Phospho-L-aspartate (R00480, EC 2.7.2.4). Catalysed by aspartate kinase: lysC (RvVAT039_13130).
Step 2: 4-Phospho-L-aspartate => L-Aspartate 4-semialdehyde. L-Aspartate 4-semialdehyde + Orthophosphate + NADP+ <=> 4-Phospho-L-aspartate + NADPH + H+ (R02291, EC 1.2.1.11). Catalysed by aspartate-semialdehyde dehydrogenase: asd (RvVAT039_16370).
Step 3: L-Aspartate 4-semialdehyde => (2S,4S)-4-Hydroxy-2,3,4,5-tetrahydrodipicolinate. L-Aspartate 4-semialdehyde + Pyruvate <=> (2S,4S)-4-Hydroxy-2,3,4,5-tetrahydrodipicolinate + H2O (R10147, EC 4.3.3.7). Catalysed by 4-hydroxy-tetrahydrodipicolinate synthase: dapA_1 (RvVAT039_17210), dapA_2 (RvVAT039_26840), RvVAT039_36060, RvVAT039_41410, dapA (RvVAT039_pl04550).
Step 4: (2S,4S)-4-Hydroxy-2,3,4,5-tetrahydrodipicolinate => 2,3,4,5-Tetrahydrodipicolinate. 2,3,4,5-Tetrahydrodipicolinate + NAD+ + H2O <=> (2S,4S)-4-Hydroxy-2,3,4,5-tetrahydrodipicolinate + NADH + H+ (R04198, EC 1.17.1.8). Catalysed by 4-hydroxy-tetrahydrodipicolinate reductase: dapB (RvVAT039_18490). Alternatively: 2,3,4,5-Tetrahydrodipicolinate + NADP+ + H2O <=> (2S,4S)-4-Hydroxy-2,3,4,5-tetrahydrodipicolinate + NADPH + H+ (R04199, EC 1.17.1.8). Catalysed by 4-hydroxy-tetrahydrodipicolinate reductase: dapB.
Step 5: 2,3,4,5-Tetrahydrodipicolinate => N-Succinyl-2-L-amino-6-oxoheptanedioate. Succinyl-CoA + 2,3,4,5-Tetrahydrodipicolinate + H2O <=> CoA + N-Succinyl-2-L-amino-6-oxoheptanedioate (R04365, EC 2.3.1.117). Catalysed by 2,3,4,5-tetrahydropyridine-2,6-dicarboxylate N-succinyltransferase: dapD (RvVAT039_20360).
Step 6: N-Succinyl-2-L-amino-6-oxoheptanedioate <=> N-Succinyl-LL-2,6-diaminoheptanedioate. N-Succinyl-LL-2,6-diaminoheptanedioate + 2-Oxoglutarate <=> N-Succinyl-2-L-amino-6-oxoheptanedioate + L-Glutamate (R04475, EC 2.6.1.17). Catalysed by acetylornithine/N-succinyldiaminopimelate aminotransferase: argD (RvVAT039_20440).
Step 7: N-Succinyl-LL-2,6-diaminoheptanedioate => LL-2,6-Diaminoheptanedioate. N-Succinyl-LL-2,6-diaminoheptanedioate + H2O <=> Succinate + LL-2,6-Diaminoheptanedioate (R02734, EC 3.5.1.18). Catalysed by succinyl-diaminopimelate desuccinylase: dapE (RvVAT039_20370), dapE (RvVAT039_pl06380).
Step 8: LL-2,6-Diaminoheptanedioate <=> meso-2,6-Diaminoheptanedioate (R02735, EC 5.1.1.7). Catalysed by diaminopimelate epimerase: dapF (RvVAT039_15090).
Step 9: meso-2,6-Diaminoheptanedioate => L-Lysine. meso-2,6-Diaminoheptanedioate <=> L-Lysine + CO2 (R00451, EC 4.1.1.20). Catalysed by diaminopimelate decarboxylase: lysA (RvVAT039_13650), lsyA-1 (RvVAT039_40570).

## Further reactions
meso-2,6-Diaminoheptanedioate => UDP-N-acetylmuramoyl-L-alanyl-gamma-D-glutamyl-meso-2,6-diaminopimelate. ATP + UDP-N-acetylmuramoyl-L-alanyl-D-glutamate + meso-2,6-Diaminoheptanedioate <=> ADP + Orthophosphate + UDP-N-acetylmuramoyl-L-alanyl-gamma-D-glutamyl-meso-2,6-diaminopimelate (R02788, EC 6.3.2.13). Catalysed by UDP-N-acetylmuramoyl-L-alanyl-D-glutamate--2,6-diaminopimelate ligase: murE (RvVAT039_03570).
UDP-N-acetylmuramoyl-L-alanyl-gamma-D-glutamyl-meso-2,6-diaminopimelate => UDP-N-acetylmuramoyl-L-alanyl-D-glutamyl-6-carboxy-L-lysyl-D-alanyl-D-alanine. ATP + UDP-N-acetylmuramoyl-L-alanyl-gamma-D-glutamyl-meso-2,6-diaminopimelate + D-Alanyl-D-alanine <=> ADP + Orthophosphate + UDP-N-acetylmuramoyl-L-alanyl-D-glutamyl-6-carboxy-L-lysyl-D-alanyl-D-alanine (R04617, EC 6.3.2.10). Catalysed by UDP-N-acetylmuramoyl-tripeptide--D-alanyl-D-alanine ligase: murF (RvVAT039_03560).
L-Homoserine <=> L-Aspartate 4-semialdehyde. L-Homoserine + NAD+ <=> L-Aspartate 4-semialdehyde + NADH + H+ (R01773, EC 1.1.1.3). Catalysed by homoserine dehydrogenase: thrA (RvVAT039_33140).
L-Homoserine <=> L-Aspartate 4-semialdehyde. L-Homoserine + NADP+ <=> L-Aspartate 4-semialdehyde + NADPH + H+ (R01775, EC 1.1.1.3). Catalysed by homoserine dehydrogenase: thrA.

This pathway is Lysine biosynthesis - Agrobacterium vitis VAT03-9.
KEGG pathway avv00300
Class: Metabolism > Amino acid metabolism

## Modules complete in this genome
Lysine biosynthesis, succinyl-DAP pathway, aspartate => lysine (M00016)
